L-arginine biosynthesis in Xylona heveae TC161

Class: Amino-acid biosynthesis. Proteins placed by automatic annotation (unreviewed entries).

Sub-pathway: L-arginine from L-ornithine and carbamoyl phosphate
Step 3 of 3: argininosuccinate lyase (EC 4.3.2.1). Genes: L228DRAFT_245710 (A0A165ICZ5)
  2-(N(omega)-L-arginino)succinate = fumarate + L-arginine [RHEA:24020]

Sub-pathway: N(2)-acetyl-L-ornithine from L-glutamate
Step 1 of 4: amino-acid N-acetyltransferase (EC 2.3.1.1). Genes: L228DRAFT_258089 (A0A165JVZ8)
  L-glutamate + acetyl-CoA = N-acetyl-L-glutamate + CoA + H(+) [RHEA:24292]
Step 1 of 4: amino-acid N-acetyltransferase (EC 2.3.1.1); glutamate N-acetyltransferase (EC 2.3.1.35). Genes: L228DRAFT_224113 (A0A164ZUU3)
  L-glutamate + acetyl-CoA = N-acetyl-L-glutamate + CoA + H(+) [RHEA:24292]
  N(2)-acetyl-L-ornithine + L-glutamate = N-acetyl-L-glutamate + L-ornithine [RHEA:15349]

Not placed at a step:
Other members. Genes: L228DRAFT_179114 (A0A165FAS7), L228DRAFT_253469 (A0A165FY29), L228DRAFT_242241 (A0A165J7W8)
